A KEGG organism pathway
Organism: Streptomyces cadmiisoli (Prokaryotes > Bacteria > Actinomycetota > Streptomyces)
The steps and any description are KEGG's general ones. This genome's genes are matched to them by orthology.

[Genes]
* rpoB (DN051_16970): DNA-directed RNA polymerase subunit beta [K03043; EC 2.7.7.6]
* DN051_16965: DNA-directed RNA polymerase subunit beta' [K03046; EC 2.7.7.6]
* DN051_16750: DNA-directed RNA polymerase subunit alpha [K03040; EC 2.7.7.6]
* DN051_31320: DNA-directed RNA polymerase subunit omega [K03060; EC 2.7.7.6]

This pathway is RNA polymerase - Streptomyces cadmiisoli.
KEGG pathway scad03020
Class: Genetic Information Processing > Transcription
